Fatty acid biosynthesis in Polyangium spumosum

Class: Lipid metabolism. Proteins placed by automatic annotation (unreviewed entries).

Member: beta-ketoacyl-[acyl-carrier-protein] synthase III (EC 2.3.1.180). Genes: fabH (GF068_03135, A0A6N7PKY6), fabH (GF068_16525, A0A6N7PN54), fabH (GF068_15330, A0A6N7PT90)
  malonyl-[ACP] + acetyl-CoA + H(+) = 3-oxobutanoyl-[ACP] + CO2 + CoA [RHEA:12080]
Member: 3-oxoacyl-[acyl-carrier-protein] reductase (EC 1.1.1.100). Genes: fabG (GF068_03125, A0A6N7PFY8)
  a (3R)-hydroxyacyl-[ACP] + NADP(+) = a 3-oxoacyl-[ACP] + NADPH + H(+) [RHEA:17397]
Member: beta-ketoacyl-[acyl-carrier-protein] synthase I (EC 2.3.1.41); beta-ketoacyl-[acyl-carrier-protein] synthase II (EC 2.3.1.179). Genes: fabF (GF068_03115, A0A6N7PJA9), GF068_39665 (A0A6N7Q5M3)
  a fatty acyl-[ACP] + malonyl-[ACP] + H(+) = a 3-oxoacyl-[ACP] + holo-[ACP] + CO2 [RHEA:22836]
  (9Z)-hexadecenoyl-[ACP] + malonyl-[ACP] + H(+) = 3-oxo-(11Z)-octadecenoyl-[ACP] + holo-[ACP] + CO2 [RHEA:55040]
Other members. Genes: accB (GF068_01125, A0A6N7PEP5), acpP (GF068_03120, A0A6N7PGJ7)
